One subsystem of AGORA2 Oligella urethralis DSM 7531, a genome-scale metabolic model of Oligella urethralis DSM 7531, version 2.01: 30 reactions and 13 genes.
Reactions are grouped by the subsystem they have in other AGORA2 strains.

reaction | equation | compartment | EC | gene rule | PMID
3-deoxy-D-manno-octulosonic-acid 8-phosphate synthease, reversible | D-Arabinose 5-phosphate + H2O + Phosphoenolpyruvate <=> 3-Deoxy-D-manno-octulosonate 8-phosphate + phosphate | cytoplasm | 2.5.1.55 | A3GA_RS0105010 | -
3-deoxy-manno-octulosonate-8-phosphatase | H2O + 3-Deoxy-D-manno-octulosonate 8-phosphate => 3-Deoxy-D-manno-2-octulosonate + phosphate | cytoplasm | 3.1.3.45 | A3GA_RS0102890 | -
3-deoxy-manno-octulosonate cytidylyltransferase | CTP + 3-Deoxy-D-manno-2-octulosonate => CMP-3-deoxy-D-manno-octulosonate + Diphosphate | cytoplasm | 2.7.7.38 | A3GA_RS0108390 | -
3-deoxy-D-manno-octulosonic acid transferase | CMP-3-deoxy-D-manno-octulosonate + KDO-lipid IV(A) <=> CMP + H+ + KDO(2)-lipid IV(A) | cytoplasm | 2.4.99.13 | - | -
Endotoxin Synthesis (lauroyl transferase) | Dodecanoyl-ACP (n-C12:0ACP) + KDO(2)-lipid IV(A) => acyl carrier protein + KDO(2)-lipid IV(A) with laurate | cytoplasm | 2.3.1.- | A3GA_RS0108745 | -
Endotoxin Synthesis (myristoyl transferase) | KDO(2)-lipid IV(A) with laurate + Myristoyl-ACP (n-C14:0ACP) => acyl carrier protein + KDO(2)-lipid (A) | cytoplasm | 2.3.1.- | - | -
heptosyltransferase I (LPS core synthesis) | ADP-L-glycero-D-manno-heptose + KDO(2)-lipid (A) => ADP + H+ + heptosyl-kdo2-lipidA | cytoplasm | 2.4.1.- | A3GA_RS0103235 | -
heptosyltransferase II (LPS core synthesis) | ADP-L-glycero-D-manno-heptose + heptosyl-kdo2-lipidA => ADP + H+ + heptosyl-heptosyl-kdo2-lipidA | cytoplasm | 2.4.1.- | A3GA_RS0102190 | -
LPS heptose kinase I (LPS core synthesis) | ATP + heptosyl-heptosyl-kdo2-lipidA => ADP + H+ + phospho-heptosyl-heptosyl-kdo2-lipidA | cytoplasm | 2.7.1.166 | - | -
heptosyltransferase III (LPS core synthesis) | ADP-L-glycero-D-manno-heptose + phospho-heptosyl-heptosyl-kdo2-lipidA => ADP + H+ + heptosyl-phospho-heptosyl-heptosyl-kdo2-lipidA | cytoplasm | 2.4.1.- | - | -
LPS heptose kinase II (LPS core synthesis) | ATP + heptosyl-phospho-heptosyl-heptosyl-kdo2-lipidA => ADP + H+ + phospho-heptosyl-phospho-heptosyl-heptosyl-kdo2-lipidA | cytoplasm | 2.7.1.167 | - | -
3-deoxy-D-manno-octulosonic acid transferase III (LPS core biosynthesis) | CMP-3-deoxy-D-manno-octulosonate + phospho-heptosyl-phospho-heptosyl-heptosyl-kdo2-lipidA => CMP + H+ + kdo-phospho-heptosyl-phospho-heptosyl-heptosyl-kdo2-lipidA | cytoplasm | 2.4.99.12 | - | -
rhamnosyltransferase I (LPS core biosynthesis) | dTDP-L-rhamnose + kdo-phospho-heptosyl-phospho-heptosyl-heptosyl-kdo2-lipidA => dTDP + H+ + inner core oligosaccharide lipid A (E coli) | cytoplasm | 2.4.1.- | - | -
glucosyltransferase I (LPS core synthesis) | inner core oligosaccharide lipid A (E coli) + UDPglucose => glucosyl-inner core oligosaccharide lipid A + H+ + UDP | cytoplasm | 2.4.1.- | - | -
galactosyltransferase I (LPS core synthesis) | glucosyl-inner core oligosaccharide lipid A + UDPglucose => galactosyl-glucosyl-inner core oligosaccharide lipid A + H+ + UDP | cytoplasm | 2.4.1.- | - | -
glucosyltransferase II (LPS core synthesis) | galactosyl-glucosyl-inner core oligosaccharide lipid A + UDPglucose => glucosyl-galactosyl-glucosyl-inner core oligosaccharide lipid A + H+ + UDP | cytoplasm | 2.4.1.- | - | -
glucosyltransferase III (LPS core synthesis) | glucosyl-galactosyl-glucosyl-inner core oligosaccharide lipid A + UDPglucose => glucosyl-glucosyl-galactosyl-glucosyl-inner core oligosaccharide lipid A + H+ + UDP | cytoplasm | 2.4.1.- | - | -
heptosyltransferase IV (LPS core synthesis) | ADP-L-glycero-D-manno-heptose + glucosyl-glucosyl-galactosyl-glucosyl-inner core oligosaccharide lipid A => ADP + core oligosaccharide lipid A + H+ | cytoplasm | 2.4.1.56 | - | -
3-deoxy-D-manno-octulosonic acid transferase | CMP-3-deoxy-D-manno-octulosonate + 2,3,23-Tetrakis(beta-hydroxymyristoyl)-D-glucosaminyl-1,6-beta-D-glucosamine 1,4-bisphosphate => CMP + H+ + KDO-lipid IV(A) | cytoplasm | 2.4.99.12 | - | -
sedoheptulose 7-phosphate isomerase (reversible) | Sedoheptulose 7-phosphate <=> D-Glycero-D-manno-heptose 7-phosphate | cytoplasm | 5.3.1.- | - | -
D-glycero-D-manno-heptose 7-phosphate kinase | ATP + D-Glycero-D-manno-heptose 7-phosphate => ADP + D-Glycero-D-manno-heptose 1,7-bisphosphate + H+ | cytoplasm | 2.7.1.167, 2.7.7.70 | - | -
D-glycero-D-manno-heptose 1,7-bisphosphate phosphatase | D-Glycero-D-manno-heptose 1,7-bisphosphate + H2O => D-Glycero-D-manno-heptose 1-phosphate + phosphate | cytoplasm | 3.1.3.82, 3.1.3.83 | - | -
D-glycero-D-manno-hepose 1-phosphate adenyltransferase | ATP + D-Glycero-D-manno-heptose 1-phosphate + H+ => ADP-D-glycero-D-manno-heptose + Diphosphate | cytoplasm | 2.7.1.167, 2.7.7.70 | - | -
ADP-D-glycero-D-manno-heptose epimerase | ADP-D-glycero-D-manno-heptose => ADP-L-glycero-D-manno-heptose | cytoplasm | 5.1.3.20 | A3GA_RS0104130 | -
dTDP-4-dehydrorhamnose reductase, reversible | dTDP-4-dehydro-6-deoxy-L-mannose(2-) + H+ + NADPH <=> dTDP-L-rhamnose + NADP+ | cytoplasm | 1.1.1.133 | A3GA_RS0100730 | -
UDP-3-O-acetylglucosamine deacetylase | H2O + UDP-3-O-(3-hydroxytetradecanoyl)-N-acetylglucosamine => Acetate + UDP-3-O-(3-hydroxytetradecanoyl)-D-glucosamine | cytoplasm | 3.5.1.108 | A3GA_RS0106290 | -
UDP-3-O-(3-hydroxymyristoyl)glucosamine acyltransferase | (R)-3-Hydroxytetradecanoyl-[acyl-carrier protein] + UDP-3-O-(3-hydroxytetradecanoyl)-D-glucosamine => acyl carrier protein + H+ + UDP-2,3-bis(3-hydroxytetradecanoyl)glucosamine | cytoplasm | 2.3.1.191 | A3GA_RS0106705 | -
Lipid A disaccaride synthase | 2,3-Bis(3-hydroxytetradecanoyl)-beta-D-glucosaminyl 1-phosphate + UDP-2,3-bis(3-hydroxytetradecanoyl)glucosamine => H+ + Lipid A Disaccharide + UDP | cytoplasm | 2.4.1.182 | A3GA_RS0106720 | -
Tetraacyldisaccharide 4kinase | ATP + Lipid A Disaccharide => ADP + H+ + 2,3,23-Tetrakis(beta-hydroxymyristoyl)-D-glucosaminyl-1,6-beta-D-glucosamine 1,4-bisphosphate | cytoplasm | 2.7.1.130 | A3GA_RS0108400 | -
UDP-sugar hydrolase | H2O + UDP-2,3-bis(3-hydroxytetradecanoyl)glucosamine => 2 H+ + 2,3-Bis(3-hydroxytetradecanoyl)-beta-D-glucosaminyl 1-phosphate + UMP | cytoplasm | 3.6.1.45 | A3GA_RS0104735 | -

Subsystem: Lipopolysaccharide biosynthesis